Organism: Ferrimonas balearica DSM 9799. Proteins placed by automatic annotation (unreviewed entries).

Sub-pathway: dimethylallyl diphosphate from (2E)-4-hydroxy-3-methylbutenyl diphosphate
Step 1 of 1: 4-hydroxy-3-methylbut-2-enyl diphosphate reductase (EC 1.17.7.4). Genes: ispH (Fbal_0786, E1SSF5)
  isopentenyl diphosphate + 2 oxidized [2Fe-2S]-[ferredoxin] + H2O = (2E)-4-hydroxy-3-methylbut-2-enyl diphosphate + 2 reduced [2Fe-2S]-[ferredoxin] + 2 H(+) [RHEA:24488]
  dimethylallyl diphosphate + 2 oxidized [2Fe-2S]-[ferredoxin] + H2O = (2E)-4-hydroxy-3-methylbut-2-enyl diphosphate + 2 reduced [2Fe-2S]-[ferredoxin] + 2 H(+) [RHEA:24825]

Pathway: dimethylallyl diphosphate biosynthesis (isoprenoid biosynthesis) in Ferrimonas balearica DSM 9799.
